Citric Acid Cycle in Bathymodiolus azoricus thioautotrophic gill symbiont BazSymA
Subsystem of EMBL GEMs Bathymodiolus azoricus thioautotrophic gill symbiont BazSymA, a genome-scale metabolic model of Bathymodiolus azoricus thioautotrophic gill symbiont BazSymA. It holds 8 reactions and 7 genes.
The model file names no subsystems; reactions are grouped by the subsystem or pathway that their identifiers have in BiGG, VMH, KEGG or MetaCyc, so a group may be only a fragment of its pathway.

1. Citrate synthase, EC 2.3.3.3
   Acetyl-CoA + H2O + Oxaloacetate → Citrate + CoA + H+  (cytosol)
   Genes: WP_090716331.1

2. Aconitase, EC 4.2.1.3
   Citrate ⇌ Isocitrate  (cytosol)
   Genes: WP_090718402.1

3. Aconitase (half-reaction B, Isocitrate hydro-lyase), EC 4.2.1.3
   Cis-Aconitate + H2O ⇌ Isocitrate  (cytosol)
   Genes: WP_090718402.1

4. Isocitrate dehydrogenase (NADP), EC 1.1.1.42
   Isocitrate + NADP+ ⇌ 2-Oxoglutarate + CO2 + NADPH  (cytosol)
   Genes: WP_090714355.1

5. Aconitase (half-reaction A, Citrate hydro-lyase), EC 4.2.1.3
   Citrate ⇌ Cis-Aconitate + H2O  (cytosol)
   Genes: WP_090718402.1

6. Fumarate reductase, EC 1.3.99.1
   2-Demethylmenaquinol 8 + Fumarate → 2-Demethylmenaquinone 8 + Succinate  (cytosol)

7. Succinyl-CoA synthetase (ADP-forming), EC 6.2.1.5
   ATP + CoA + Succinate ⇌ ADP + Phosphate + Succinyl-CoA  (cytosol)
   Genes: WP_090717779.1 and WP_090717782.1

8. Fumarase, EC 4.2.1.2
   Fumarate + H2O ⇌ L-Malate  (cytosol)
   Genes: WP_090714322.1 or WP_090715998.1

Genes: WP_090718402.1, WP_090716331.1, WP_090714322.1, WP_090715998.1, WP_090714355.1, WP_090717779.1, WP_090717782.1